Organism: Sphaerotilus montanus. Proteins placed by automatic annotation (unreviewed entries).

Member: phosphatidylglycerol--prolipoprotein diacylglyceryl transferase (EC 2.5.1.145). Genes: lgt (BDD16_003161, A0A7Y9R2S9), lgt (BDD16_003289, A0A7Y9U6R1)
  L-cysteinyl-[prolipoprotein] + a 1,2-diacyl-sn-glycero-3-phospho-(1'-sn-glycerol) = an S-1,2-diacyl-sn-glyceryl-L-cysteinyl-[prolipoprotein] + sn-glycerol 1-phosphate + H(+) [RHEA:56712]

Pathway: lipoprotein biosynthesis (diacylglyceryl transfer) (protein modification) in Sphaerotilus montanus.
